Wybutosine-tRNA(Phe) biosynthesis in Poecilia latipinna

Class: tRNA modification. Proteins placed by automatic annotation (unreviewed entries).

Member: tRNA 4-demethylwyosine synthase (AdoMet-dependent) (EC 4.1.3.44). Genes: ENSPLAG00000000838.1 (A0A3B3TP42)
  N(1)-methylguanosine(37) in tRNA(Phe) + pyruvate + S-adenosyl-L-methionine = 4-demethylwyosine(37) in tRNA(Phe) + 5'-deoxyadenosine + L-methionine + CO2 + H2O [RHEA:36347]
Member: tRNA(Phe) 7-[(3-amino-3-carboxypropyl)-4-demethylwyosine(37)-N(4)]-methyltransferase (EC 2.1.1.282). Genes: ENSPLAG00000009891.1 (A0A3B3VGA1)
  4-demethyl-7-[(3S)-3-amino-3-carboxypropyl]wyosine(37) in tRNA(Phe) + S-adenosyl-L-methionine = 7-[(3S)-3-amino-3-carboxypropyl]wyosine(37) in tRNA(Phe) + S-adenosyl-L-homocysteine + H(+) [RHEA:36635]
Member: tRNA(Phe) [7-(3-amino-3-carboxypropyl)wyosine(37)-O]-methyltransferase (EC 2.1.1.290); tRNA(Phe) {7-[3-amino-3-(methoxycarbonyl)propyl]wyosine(37)-N}-methoxycarbonyltransferase (EC 2.3.1.231). Genes: ENSPLAG00000002366.1 (A0A3B3TLZ9)
  7-[(3S)-3-amino-3-carboxypropyl]wyosine(37) in tRNA(Phe) + S-adenosyl-L-methionine = 7-[(3S)-(3-amino-3-methoxycarbonyl)propyl]wyosine(37) in tRNA(Phe) + S-adenosyl-L-homocysteine [RHEA:36903]
  7-[(3S)-(3-amino-3-methoxycarbonyl)propyl]wyosine(37) in tRNA(Phe) + S-adenosyl-L-methionine + CO2 = wybutosine(37) in tRNA(Phe) + S-adenosyl-L-homocysteine + 2 H(+) [RHEA:37119]
